# Protein homeostasis > proteolysis > metallopeptidase activities > FtsH endopeptidase activities > FtsH plastidial protease complexes > component FtsH7/9

Organism: Oropetium thomaeum
Source: MapMan bin assignment (PLAZA 5.0)

Genes assigned to this bin (1):
- Ot_Chr1_g02903

Identifier: 19.4.5.8.2.2
Parent bin: Protein homeostasis > proteolysis > metallopeptidase activities > FtsH endopeptidase activities > FtsH plastidial protease complexes
